1,6-anhydro-N-acetylmuramate degradation in Rhizorhabdus dicambivorans

Class: Amino-sugar metabolism. Proteins placed by automatic annotation (unreviewed entries).

Member: anhydro-N-acetylmuramic acid kinase (EC 2.7.1.170). Genes: anmK (COO09_24480, A0A2A4FQ96)
  1,6-anhydro-N-acetyl-beta-muramate + ATP + H2O = N-acetyl-D-muramate 6-phosphate + ADP + H(+) [RHEA:24952]
